Lipoprotein biosynthesis (diacylglyceryl transfer) in Bacteroides muris (ex Afrizal et al. 2022)

Class: Protein modification. Proteins placed by automatic annotation (unreviewed entries).

Member: phosphatidylglycerol--prolipoprotein diacylglyceryl transferase (EC 2.5.1.145). Genes: lgt (E5355_00870, A0A4S2B753)
  L-cysteinyl-[prolipoprotein] + a 1,2-diacyl-sn-glycero-3-phospho-(1'-sn-glycerol) = an S-1,2-diacyl-sn-glyceryl-L-cysteinyl-[prolipoprotein] + sn-glycerol 1-phosphate + H(+) [RHEA:56712]
